# DNA damage response > nucleotide excision repair (NER) > global genome nucleotide excision repair (GG-NER)

Organism: Malus domestica
Source: MapMan bin assignment (PLAZA 5.0)

DNA damage response > nucleotide excision repair (NER) > global genome nucleotide excision repair (GG-NER) > multifunctional centrin (CEN1/2) (2):
MD02G1171500, MD15G1283300

DNA damage response > nucleotide excision repair (NER) > global genome nucleotide excision repair (GG-NER) > DNA repair protein (XPC) (1):
MD17G1258300

DNA damage response > nucleotide excision repair (NER) > global genome nucleotide excision repair (GG-NER) > UV-damaged DNA-binding protein (UV-DDB) heterodimer (3):
MD11G1075200, MD05G1276000, MD00G1109600

Identifier: 14.6.1
Parent bin: DNA damage response > nucleotide excision repair (NER)
Child terms with annotated genes: DNA damage response > nucleotide excision repair (NER) > global genome nucleotide excision repair (GG-NER) > multifunctional centrin (CEN1/2) (2); DNA damage response > nucleotide excision repair (NER) > global genome nucleotide excision repair (GG-NER) > DNA repair protein (XPC) (1); DNA damage response > nucleotide excision repair (NER) > global genome nucleotide excision repair (GG-NER) > UV-damaged DNA-binding protein (UV-DDB) heterodimer (3)
